[NiFe] hydrogenase maturation in Schinkia azotoformans LMG 9581

Class: Protein modification. Proteins placed by automatic annotation (unreviewed entries).

Member. Genes: BAZO_04820 (K6E4Z8)
  C-terminal L-cysteinyl-[HypE protein] + carbamoyl phosphate + ATP + H2O = C-terminal S-carboxamide-L-cysteinyl-[HypE protein] + AMP + phosphate + diphosphate + H(+) [RHEA:55636]
